Valine, leucine and isoleucine biosynthesis - Chlamydia caviae
KEGG pathway cca00290
Organism: Chlamydia caviae (Prokaryotes > Bacteria > Chlamydiota > Chlamydia)
Derived from the reference map by orthology, which does not show that the pathway is active here.
Class: Metabolism > Amino acid metabolism

[Reactions]
* 3-Methyl-2-oxobutanoic acid => L-Valine. L-Valine + H2O + NAD+ <=> 3-Methyl-2-oxobutanoic acid + Ammonia + NADH + H+ (R01434, EC 1.4.1.9). Catalysed by leucine dehydrogenase: CCA_00850.
* (S)-3-Methyl-2-oxopentanoic acid => L-Isoleucine. L-Isoleucine + NAD+ + H2O <=> (S)-3-Methyl-2-oxopentanoic acid + Ammonia + NADH + H+ (R02196, EC 1.4.1.9). Catalysed by leucine dehydrogenase: CCA_00850.
* L-Leucine <=> 4-Methyl-2-oxopentanoate. L-Leucine + H2O + NAD+ <=> 4-Methyl-2-oxopentanoate + Ammonia + NADH + H+ (R01088, EC 1.4.1.9). Catalysed by leucine dehydrogenase: CCA_00850.
